Selenocysteinyl-tRNA(Sec) biosynthesis in Natranaerovirga hydrolytica

Class: Aminoacyl-tRNA biosynthesis. Proteins placed by automatic annotation (unreviewed entries).

Sub-pathway: L-seryl-tRNA(Sec) from L-serine and tRNA(Sec)
Step 1 of 1: serine--tRNA ligase (EC 6.1.1.11). Genes: serS (EDC19_2824, A0A4R1M6E7)
  tRNA(Sec) + L-serine + ATP = L-seryl-tRNA(Sec) + AMP + diphosphate + H(+) [RHEA:42580]
  tRNA(Ser) + L-serine + ATP = L-seryl-tRNA(Ser) + AMP + diphosphate + H(+) [RHEA:12292]
